Biotin biosynthesis in Edaphosphingomonas fennica

Class: Cofactor biosynthesis. Proteins placed by automatic annotation (unreviewed entries).

Sub-pathway: 7,8-diaminononanoate from 8-amino-7-oxononanoate (SAM route)
Step 1 of 1: adenosylmethionine--8-amino-7-oxononanoate transaminase (EC 2.6.1.62). Genes: bioA (CV103_17330, A0A2T4HP27)
  (8S)-8-amino-7-oxononanoate + S-adenosyl-L-methionine = S-adenosyl-4-methylsulfanyl-2-oxobutanoate + (7R,8S)-7,8-diammoniononanoate [RHEA:16861]

Sub-pathway: biotin from 7,8-diaminononanoate
Step 1 of 2: dethiobiotin synthase (EC 6.3.3.3). Genes: bioD (CV103_17335, A0A2T4HP24)
  (7R,8S)-7,8-diammoniononanoate + CO2 + ATP = (4R,5S)-dethiobiotin + ADP + phosphate + 3 H(+) [RHEA:15805]
  (7R,8S)-8-amino-7-(carboxyamino)nonanoate + ATP = (4R,5S)-dethiobiotin + ADP + phosphate + H(+) [RHEA:63684]
Step 2 of 2: biotin synthase (EC 2.8.1.6). Genes: bioB (CV103_20170, A0A2T4HLR3)
  (4R,5S)-dethiobiotin + (sulfur carrier)-SH + 2 reduced [2Fe-2S]-[ferredoxin] + 2 S-adenosyl-L-methionine = (sulfur carrier)-H + biotin + 2 5'-deoxyadenosine + 2 L-methionine + 2 oxidized [2Fe-2S]-[ferredoxin] [RHEA:22060]
